Organism: Cytobacillus horneckiae. Proteins placed by automatic annotation (unreviewed entries).

Sub-pathway: L-seryl-tRNA(Sec) from L-serine and tRNA(Sec)
Step 1 of 1: serine--tRNA ligase (EC 6.1.1.11). Genes: serS (CWS20_27135, A0A2N0Z8K8)
  tRNA(Sec) + L-serine + ATP = L-seryl-tRNA(Sec) + AMP + diphosphate + H(+) [RHEA:42580]
  tRNA(Ser) + L-serine + ATP = L-seryl-tRNA(Ser) + AMP + diphosphate + H(+) [RHEA:12292]

Pathway: selenocysteinyl-tRNA(Sec) biosynthesis (aminoacyl-trna biosynthesis) in Cytobacillus horneckiae.
